# orange1.1g024428m.g targets (part 2 of 3)

Organism: Citrus sinensis
Source: PlantRegMap
Method: promoter scan with the factor's binding motif, no further support

Genes with the motif in their promoter, continued:
orange1.1g017010m.g, orange1.1g017035m.g, orange1.1g017042m.g, orange1.1g017043m.g, orange1.1g017052m.g, orange1.1g017092m.g, orange1.1g017119m.g, orange1.1g017125m.g, orange1.1g017146m.g, orange1.1g017171m.g, orange1.1g017175m.g, orange1.1g017191m.g, orange1.1g017194m.g, orange1.1g017225m.g, orange1.1g017249m.g, orange1.1g017279m.g, orange1.1g017280m.g, orange1.1g017292m.g, orange1.1g017310m.g, orange1.1g017318m.g, orange1.1g017322m.g, orange1.1g017326m.g, orange1.1g017346m.g, orange1.1g017373m.g, orange1.1g017386m.g,
orange1.1g017390m.g, orange1.1g017399m.g, orange1.1g017405m.g, orange1.1g017406m.g, orange1.1g017474m.g, orange1.1g017478m.g, orange1.1g017480m.g, orange1.1g017503m.g, orange1.1g017511m.g, orange1.1g017515m.g, orange1.1g017530m.g, orange1.1g017599m.g, orange1.1g017613m.g, orange1.1g017634m.g, orange1.1g017643m.g, orange1.1g017653m.g, orange1.1g017665m.g, orange1.1g017681m.g, orange1.1g017689m.g, orange1.1g017703m.g, orange1.1g017705m.g, orange1.1g017740m.g, orange1.1g017786m.g, orange1.1g017787m.g, orange1.1g017798m.g,
orange1.1g017810m.g, orange1.1g017816m.g, orange1.1g017821m.g, orange1.1g017824m.g, orange1.1g017825m.g, orange1.1g017842m.g, orange1.1g017855m.g, orange1.1g017862m.g, orange1.1g017877m.g, orange1.1g017881m.g, orange1.1g017884m.g, orange1.1g017895m.g, orange1.1g017909m.g, orange1.1g017939m.g, orange1.1g017946m.g, orange1.1g017961m.g, orange1.1g017973m.g, orange1.1g017992m.g, orange1.1g017994m.g, orange1.1g018020m.g, orange1.1g018021m.g, orange1.1g018028m.g, orange1.1g018069m.g, orange1.1g018078m.g, orange1.1g018085m.g,
orange1.1g018097m.g, orange1.1g018110m.g, orange1.1g018121m.g, orange1.1g018146m.g, orange1.1g018154m.g, orange1.1g018156m.g, orange1.1g018194m.g, orange1.1g018215m.g, orange1.1g018218m.g, orange1.1g018220m.g, orange1.1g018238m.g, orange1.1g018246m.g, orange1.1g018263m.g, orange1.1g018272m.g, orange1.1g018282m.g, orange1.1g018297m.g, orange1.1g018301m.g, orange1.1g018306m.g, orange1.1g018308m.g, orange1.1g018314m.g, orange1.1g018317m.g, orange1.1g018326m.g, orange1.1g018341m.g, orange1.1g018351m.g, orange1.1g018368m.g,
orange1.1g018391m.g, orange1.1g018428m.g, orange1.1g018429m.g, orange1.1g018434m.g, orange1.1g018442m.g, orange1.1g018449m.g, orange1.1g018463m.g, orange1.1g018472m.g, orange1.1g018496m.g, orange1.1g018508m.g, orange1.1g018517m.g, orange1.1g018559m.g, orange1.1g018567m.g, orange1.1g018596m.g, orange1.1g018617m.g, orange1.1g018620m.g, orange1.1g018623m.g, orange1.1g018651m.g, orange1.1g018659m.g, orange1.1g018667m.g, orange1.1g018668m.g, orange1.1g018669m.g, orange1.1g018689m.g, orange1.1g018691m.g, orange1.1g018718m.g,
orange1.1g018749m.g, orange1.1g018751m.g, orange1.1g018760m.g, orange1.1g018776m.g, orange1.1g018791m.g, orange1.1g018796m.g, orange1.1g018799m.g, orange1.1g018802m.g, orange1.1g018850m.g, orange1.1g018851m.g, orange1.1g018859m.g, orange1.1g018875m.g, orange1.1g018882m.g, orange1.1g018903m.g, orange1.1g018916m.g, orange1.1g018948m.g, orange1.1g018977m.g, orange1.1g018992m.g, orange1.1g019011m.g, orange1.1g019013m.g, orange1.1g019043m.g, orange1.1g019072m.g, orange1.1g019076m.g, orange1.1g019113m.g, orange1.1g019134m.g,
orange1.1g019153m.g, orange1.1g019160m.g, orange1.1g019162m.g, orange1.1g019165m.g, orange1.1g019175m.g, orange1.1g019184m.g, orange1.1g019186m.g, orange1.1g019211m.g, orange1.1g019213m.g, orange1.1g019215m.g, orange1.1g019223m.g, orange1.1g019235m.g, orange1.1g019254m.g, orange1.1g019258m.g, orange1.1g019261m.g, orange1.1g019277m.g, orange1.1g019292m.g, orange1.1g019307m.g, orange1.1g019312m.g, orange1.1g019319m.g, orange1.1g019321m.g, orange1.1g019339m.g, orange1.1g019343m.g, orange1.1g019349m.g, orange1.1g019353m.g,
orange1.1g019384m.g, orange1.1g019390m.g, orange1.1g019402m.g, orange1.1g019404m.g, orange1.1g019411m.g, orange1.1g019437m.g, orange1.1g019444m.g, orange1.1g019454m.g, orange1.1g019468m.g, orange1.1g019484m.g, orange1.1g019500m.g, orange1.1g019505m.g, orange1.1g019514m.g, orange1.1g019529m.g, orange1.1g019533m.g, orange1.1g019538m.g, orange1.1g019539m.g, orange1.1g019546m.g, orange1.1g019553m.g, orange1.1g019587m.g, orange1.1g019592m.g, orange1.1g019606m.g, orange1.1g019608m.g, orange1.1g019619m.g, orange1.1g019636m.g,
orange1.1g019668m.g, orange1.1g019677m.g, orange1.1g019696m.g, orange1.1g019698m.g, orange1.1g019720m.g, orange1.1g019760m.g, orange1.1g019763m.g, orange1.1g019787m.g, orange1.1g019820m.g, orange1.1g019824m.g, orange1.1g019887m.g, orange1.1g019889m.g, orange1.1g019891m.g, orange1.1g019909m.g, orange1.1g019911m.g, orange1.1g019919m.g, orange1.1g019954m.g, orange1.1g019964m.g, orange1.1g019965m.g, orange1.1g019972m.g, orange1.1g019980m.g, orange1.1g019992m.g, orange1.1g020022m.g, orange1.1g020027m.g, orange1.1g020040m.g,
orange1.1g020093m.g, orange1.1g020104m.g, orange1.1g020112m.g, orange1.1g020124m.g, orange1.1g020137m.g, orange1.1g020149m.g, orange1.1g020150m.g, orange1.1g020159m.g, orange1.1g020160m.g, orange1.1g020177m.g, orange1.1g020211m.g, orange1.1g020215m.g, orange1.1g020219m.g, orange1.1g020229m.g, orange1.1g020250m.g, orange1.1g020266m.g, orange1.1g020270m.g, orange1.1g020273m.g, orange1.1g020280m.g, orange1.1g020290m.g, orange1.1g020291m.g, orange1.1g020295m.g, orange1.1g020297m.g, orange1.1g020299m.g, orange1.1g020303m.g,
orange1.1g020320m.g, orange1.1g020339m.g, orange1.1g020345m.g, orange1.1g020358m.g, orange1.1g020412m.g, orange1.1g020417m.g, orange1.1g020447m.g, orange1.1g020460m.g, orange1.1g020467m.g, orange1.1g020472m.g, orange1.1g020493m.g, orange1.1g020519m.g, orange1.1g020536m.g, orange1.1g020575m.g, orange1.1g020592m.g, orange1.1g020607m.g, orange1.1g020613m.g, orange1.1g020632m.g, orange1.1g020641m.g, orange1.1g020642m.g, orange1.1g020657m.g, orange1.1g020671m.g, orange1.1g020672m.g, orange1.1g020690m.g, orange1.1g020713m.g,
orange1.1g020734m.g, orange1.1g020737m.g, orange1.1g020738m.g, orange1.1g020766m.g, orange1.1g020824m.g, orange1.1g020832m.g, orange1.1g020850m.g, orange1.1g020903m.g, orange1.1g020910m.g, orange1.1g020921m.g, orange1.1g020929m.g, orange1.1g020949m.g, orange1.1g020973m.g, orange1.1g020987m.g, orange1.1g020996m.g, orange1.1g021001m.g, orange1.1g021037m.g, orange1.1g021047m.g, orange1.1g021063m.g, orange1.1g021081m.g, orange1.1g021091m.g, orange1.1g021111m.g, orange1.1g021156m.g, orange1.1g021164m.g, orange1.1g021187m.g,
orange1.1g021196m.g, orange1.1g021202m.g, orange1.1g021206m.g, orange1.1g021220m.g, orange1.1g021241m.g, orange1.1g021242m.g, orange1.1g021287m.g, orange1.1g021305m.g, orange1.1g021307m.g, orange1.1g021391m.g, orange1.1g021425m.g, orange1.1g021475m.g, orange1.1g021476m.g, orange1.1g021479m.g, orange1.1g021481m.g, orange1.1g021498m.g, orange1.1g021503m.g, orange1.1g021524m.g, orange1.1g021528m.g, orange1.1g021533m.g, orange1.1g021550m.g, orange1.1g021552m.g, orange1.1g021570m.g, orange1.1g021590m.g, orange1.1g021591m.g,
orange1.1g021592m.g, orange1.1g021623m.g, orange1.1g021626m.g, orange1.1g021633m.g, orange1.1g021641m.g, orange1.1g021656m.g, orange1.1g021667m.g, orange1.1g021708m.g, orange1.1g021751m.g, orange1.1g021779m.g, orange1.1g021785m.g, orange1.1g021792m.g, orange1.1g021795m.g, orange1.1g021805m.g, orange1.1g021816m.g, orange1.1g021820m.g, orange1.1g021851m.g, orange1.1g021864m.g, orange1.1g021881m.g, orange1.1g021889m.g, orange1.1g021903m.g, orange1.1g021924m.g, orange1.1g021941m.g, orange1.1g021960m.g, orange1.1g021974m.g,
orange1.1g021977m.g, orange1.1g021988m.g, orange1.1g022007m.g, orange1.1g022027m.g, orange1.1g022048m.g, orange1.1g022103m.g, orange1.1g022116m.g, orange1.1g022135m.g, orange1.1g022140m.g, orange1.1g022152m.g, orange1.1g022238m.g, orange1.1g022284m.g, orange1.1g022294m.g, orange1.1g022319m.g, orange1.1g022322m.g, orange1.1g022328m.g, orange1.1g022331m.g, orange1.1g022334m.g, orange1.1g022353m.g, orange1.1g022368m.g, orange1.1g022379m.g, orange1.1g022380m.g, orange1.1g022381m.g, orange1.1g022388m.g, orange1.1g022405m.g,
orange1.1g022420m.g, orange1.1g022429m.g, orange1.1g022464m.g, orange1.1g022496m.g, orange1.1g022514m.g, orange1.1g022516m.g, orange1.1g022530m.g, orange1.1g022551m.g, orange1.1g022553m.g, orange1.1g022567m.g, orange1.1g022592m.g, orange1.1g022595m.g, orange1.1g022611m.g, orange1.1g022632m.g, orange1.1g022649m.g, orange1.1g022661m.g, orange1.1g022671m.g, orange1.1g022692m.g, orange1.1g022693m.g, orange1.1g022700m.g, orange1.1g022728m.g, orange1.1g022743m.g, orange1.1g022782m.g, orange1.1g022793m.g, orange1.1g022806m.g,
orange1.1g022821m.g, orange1.1g022823m.g, orange1.1g022824m.g, orange1.1g022827m.g, orange1.1g022849m.g, orange1.1g022951m.g, orange1.1g022955m.g, orange1.1g022971m.g, orange1.1g022974m.g, orange1.1g023022m.g, orange1.1g023047m.g, orange1.1g023056m.g, orange1.1g023065m.g, orange1.1g023066m.g, orange1.1g023067m.g, orange1.1g023069m.g, orange1.1g023074m.g, orange1.1g023081m.g, orange1.1g023089m.g, orange1.1g023107m.g, orange1.1g023108m.g, orange1.1g023137m.g, orange1.1g023138m.g, orange1.1g023143m.g, orange1.1g023147m.g,
orange1.1g023166m.g, orange1.1g023183m.g, orange1.1g023188m.g, orange1.1g023210m.g, orange1.1g023233m.g, orange1.1g023278m.g, orange1.1g023284m.g, orange1.1g023287m.g, orange1.1g023302m.g, orange1.1g023318m.g, orange1.1g023332m.g, orange1.1g023334m.g, orange1.1g023337m.g, orange1.1g023340m.g, orange1.1g023357m.g, orange1.1g023360m.g, orange1.1g023398m.g, orange1.1g023412m.g, orange1.1g023422m.g, orange1.1g023470m.g, orange1.1g023475m.g, orange1.1g023487m.g, orange1.1g023488m.g, orange1.1g023491m.g, orange1.1g023495m.g,
orange1.1g023498m.g, orange1.1g023517m.g, orange1.1g023538m.g, orange1.1g023552m.g, orange1.1g023572m.g, orange1.1g023581m.g, orange1.1g023601m.g, orange1.1g023621m.g, orange1.1g023631m.g, orange1.1g023658m.g, orange1.1g023740m.g, orange1.1g023784m.g, orange1.1g023789m.g, orange1.1g023805m.g, orange1.1g023817m.g, orange1.1g023825m.g, orange1.1g023835m.g, orange1.1g023898m.g, orange1.1g023899m.g, orange1.1g023903m.g, orange1.1g023908m.g, orange1.1g023910m.g, orange1.1g023916m.g, orange1.1g023922m.g, orange1.1g023996m.g,
orange1.1g024033m.g, orange1.1g024044m.g, orange1.1g024067m.g, orange1.1g024089m.g, orange1.1g024114m.g, orange1.1g024139m.g, orange1.1g024141m.g, orange1.1g024145m.g, orange1.1g024203m.g, orange1.1g024230m.g, orange1.1g024243m.g, orange1.1g024261m.g, orange1.1g024265m.g, orange1.1g024420m.g, orange1.1g024421m.g, orange1.1g024428m.g, orange1.1g024450m.g, orange1.1g024461m.g, orange1.1g024499m.g, orange1.1g024501m.g, orange1.1g024507m.g, orange1.1g024520m.g, orange1.1g024534m.g, orange1.1g024547m.g, orange1.1g024581m.g,
orange1.1g024584m.g, orange1.1g024610m.g, orange1.1g024620m.g, orange1.1g024628m.g, orange1.1g024640m.g, orange1.1g024679m.g, orange1.1g024682m.g, orange1.1g024714m.g, orange1.1g024757m.g, orange1.1g024786m.g, orange1.1g024814m.g, orange1.1g024820m.g, orange1.1g024836m.g, orange1.1g024845m.g, orange1.1g024852m.g, orange1.1g024892m.g, orange1.1g024893m.g, orange1.1g024895m.g, orange1.1g024896m.g, orange1.1g024897m.g, orange1.1g024933m.g, orange1.1g024953m.g, orange1.1g024965m.g, orange1.1g025018m.g, orange1.1g025025m.g,
orange1.1g025032m.g, orange1.1g025038m.g, orange1.1g025044m.g, orange1.1g025071m.g, orange1.1g025078m.g, orange1.1g025081m.g, orange1.1g025088m.g, orange1.1g025106m.g, orange1.1g025148m.g, orange1.1g025155m.g, orange1.1g025162m.g, orange1.1g025178m.g, orange1.1g025212m.g, orange1.1g025213m.g, orange1.1g025243m.g, orange1.1g025276m.g, orange1.1g025283m.g, orange1.1g025294m.g, orange1.1g025309m.g, orange1.1g025319m.g, orange1.1g025343m.g, orange1.1g025356m.g, orange1.1g025363m.g, orange1.1g025385m.g, orange1.1g025401m.g,
orange1.1g025410m.g, orange1.1g025413m.g, orange1.1g025415m.g, orange1.1g025419m.g, orange1.1g025422m.g, orange1.1g025437m.g, orange1.1g025457m.g, orange1.1g025458m.g, orange1.1g025479m.g, orange1.1g025495m.g, orange1.1g025497m.g, orange1.1g025532m.g, orange1.1g025540m.g, orange1.1g025546m.g, orange1.1g025558m.g, orange1.1g025591m.g, orange1.1g025599m.g, orange1.1g025612m.g, orange1.1g025617m.g, orange1.1g025626m.g, orange1.1g025628m.g, orange1.1g025682m.g, orange1.1g025691m.g, orange1.1g025697m.g, orange1.1g025719m.g,
orange1.1g025729m.g, orange1.1g025740m.g, orange1.1g025761m.g, orange1.1g025771m.g, orange1.1g025794m.g, orange1.1g025810m.g, orange1.1g025814m.g, orange1.1g025826m.g, orange1.1g025830m.g, orange1.1g025835m.g, orange1.1g025843m.g, orange1.1g025867m.g, orange1.1g025868m.g, orange1.1g025869m.g, orange1.1g025910m.g, orange1.1g025918m.g, orange1.1g025919m.g, orange1.1g025938m.g, orange1.1g025953m.g, orange1.1g025954m.g, orange1.1g025957m.g, orange1.1g025970m.g, orange1.1g025983m.g, orange1.1g025989m.g, orange1.1g025990m.g,
orange1.1g026007m.g, orange1.1g026021m.g, orange1.1g026049m.g, orange1.1g026056m.g, orange1.1g026061m.g, orange1.1g026117m.g, orange1.1g026150m.g, orange1.1g026158m.g, orange1.1g026184m.g, orange1.1g026185m.g, orange1.1g026188m.g, orange1.1g026195m.g, orange1.1g026216m.g, orange1.1g026219m.g, orange1.1g026240m.g, orange1.1g026254m.g, orange1.1g026263m.g, orange1.1g026269m.g, orange1.1g026270m.g, orange1.1g026298m.g, orange1.1g026326m.g, orange1.1g026346m.g, orange1.1g026374m.g, orange1.1g026379m.g, orange1.1g026383m.g,
orange1.1g026408m.g, orange1.1g026416m.g, orange1.1g026446m.g, orange1.1g026455m.g, orange1.1g026469m.g, orange1.1g026484m.g, orange1.1g026499m.g, orange1.1g026519m.g, orange1.1g026575m.g, orange1.1g026591m.g, orange1.1g026596m.g, orange1.1g026603m.g, orange1.1g026608m.g, orange1.1g026615m.g, orange1.1g026616m.g, orange1.1g026621m.g, orange1.1g026646m.g, orange1.1g026648m.g, orange1.1g026674m.g, orange1.1g026714m.g, orange1.1g026722m.g, orange1.1g026777m.g, orange1.1g026795m.g, orange1.1g026815m.g, orange1.1g026846m.g,
orange1.1g026857m.g, orange1.1g026858m.g, orange1.1g026883m.g, orange1.1g026906m.g, orange1.1g026912m.g, orange1.1g026932m.g, orange1.1g026979m.g, orange1.1g026981m.g, orange1.1g026982m.g, orange1.1g026986m.g, orange1.1g026993m.g, orange1.1g027000m.g, orange1.1g027006m.g, orange1.1g027031m.g, orange1.1g027033m.g, orange1.1g027072m.g, orange1.1g027093m.g, orange1.1g027094m.g, orange1.1g027111m.g, orange1.1g027116m.g, orange1.1g027141m.g, orange1.1g027149m.g, orange1.1g027163m.g, orange1.1g027186m.g, orange1.1g027210m.g,
orange1.1g027214m.g, orange1.1g027215m.g, orange1.1g027239m.g, orange1.1g027259m.g, orange1.1g027264m.g, orange1.1g027286m.g, orange1.1g027302m.g, orange1.1g027307m.g, orange1.1g027312m.g, orange1.1g027316m.g, orange1.1g027323m.g, orange1.1g027324m.g, orange1.1g027328m.g, orange1.1g027364m.g, orange1.1g027379m.g, orange1.1g027395m.g, orange1.1g027401m.g, orange1.1g027409m.g, orange1.1g027470m.g, orange1.1g027501m.g, orange1.1g027523m.g, orange1.1g027552m.g, orange1.1g027567m.g, orange1.1g027592m.g, orange1.1g027593m.g,
orange1.1g027614m.g, orange1.1g027640m.g, orange1.1g027645m.g, orange1.1g027653m.g, orange1.1g027662m.g, orange1.1g027677m.g, orange1.1g027699m.g, orange1.1g027703m.g, orange1.1g027708m.g, orange1.1g027710m.g, orange1.1g027720m.g, orange1.1g027759m.g, orange1.1g027783m.g, orange1.1g027792m.g, orange1.1g027842m.g, orange1.1g027844m.g, orange1.1g027896m.g, orange1.1g027908m.g, orange1.1g027915m.g, orange1.1g027919m.g, orange1.1g027940m.g, orange1.1g027945m.g, orange1.1g027949m.g, orange1.1g027953m.g, orange1.1g027985m.g,
orange1.1g027990m.g, orange1.1g027999m.g, orange1.1g028026m.g, orange1.1g028031m.g, orange1.1g028060m.g, orange1.1g028069m.g, orange1.1g028071m.g, orange1.1g028110m.g, orange1.1g028118m.g, orange1.1g028123m.g, orange1.1g028130m.g, orange1.1g028142m.g, orange1.1g028177m.g, orange1.1g028182m.g, orange1.1g028210m.g, orange1.1g028212m.g, orange1.1g028217m.g, orange1.1g028239m.g, orange1.1g028292m.g, orange1.1g028318m.g, orange1.1g028325m.g, orange1.1g028344m.g, orange1.1g028369m.g, orange1.1g028375m.g, orange1.1g028382m.g,
orange1.1g028399m.g, orange1.1g028405m.g, orange1.1g028417m.g, orange1.1g028441m.g, orange1.1g028445m.g, orange1.1g028482m.g, orange1.1g028483m.g, orange1.1g028487m.g, orange1.1g028509m.g, orange1.1g028522m.g, orange1.1g028541m.g, orange1.1g028546m.g, orange1.1g028564m.g, orange1.1g028568m.g, orange1.1g028569m.g, orange1.1g028571m.g, orange1.1g028576m.g, orange1.1g028581m.g, orange1.1g028583m.g, orange1.1g028624m.g, orange1.1g028632m.g, orange1.1g028649m.g, orange1.1g028670m.g, orange1.1g028671m.g, orange1.1g028688m.g,
orange1.1g028699m.g, orange1.1g028710m.g, orange1.1g028718m.g, orange1.1g028735m.g, orange1.1g028773m.g, orange1.1g028777m.g, orange1.1g028780m.g, orange1.1g028781m.g, orange1.1g028783m.g, orange1.1g028797m.g, orange1.1g028800m.g, orange1.1g028810m.g, orange1.1g028812m.g, orange1.1g028817m.g, orange1.1g028843m.g, orange1.1g028875m.g, orange1.1g028894m.g, orange1.1g028904m.g, orange1.1g028921m.g, orange1.1g028924m.g, orange1.1g028926m.g, orange1.1g028931m.g, orange1.1g028932m.g, orange1.1g028960m.g, orange1.1g028962m.g,
orange1.1g028975m.g, orange1.1g028982m.g, orange1.1g028993m.g, orange1.1g029005m.g, orange1.1g029016m.g, orange1.1g029029m.g, orange1.1g029074m.g, orange1.1g029076m.g, orange1.1g029079m.g, orange1.1g029089m.g, orange1.1g029094m.g, orange1.1g029097m.g, orange1.1g029105m.g, orange1.1g029127m.g, orange1.1g029129m.g, orange1.1g029131m.g, orange1.1g029144m.g, orange1.1g029174m.g, orange1.1g029190m.g, orange1.1g029199m.g, orange1.1g029215m.g, orange1.1g029226m.g, orange1.1g029228m.g, orange1.1g029237m.g, orange1.1g029245m.g,
orange1.1g029268m.g, orange1.1g029270m.g, orange1.1g029277m.g, orange1.1g029305m.g, orange1.1g029367m.g, orange1.1g029387m.g, orange1.1g029389m.g, orange1.1g029397m.g, orange1.1g029408m.g, orange1.1g029412m.g, orange1.1g029415m.g, orange1.1g029436m.g, orange1.1g029444m.g, orange1.1g029463m.g, orange1.1g029490m.g, orange1.1g029554m.g, orange1.1g029563m.g, orange1.1g029573m.g, orange1.1g029574m.g, orange1.1g029576m.g, orange1.1g029582m.g, orange1.1g029605m.g, orange1.1g029637m.g, orange1.1g029650m.g, orange1.1g029669m.g,
orange1.1g029683m.g, orange1.1g029689m.g, orange1.1g029693m.g, orange1.1g029745m.g, orange1.1g029751m.g, orange1.1g029763m.g, orange1.1g029778m.g, orange1.1g029783m.g, orange1.1g029809m.g, orange1.1g029826m.g, orange1.1g029853m.g, orange1.1g029862m.g, orange1.1g029895m.g, orange1.1g029966m.g, orange1.1g029976m.g, orange1.1g030031m.g, orange1.1g030077m.g, orange1.1g030119m.g, orange1.1g030147m.g, orange1.1g030181m.g, orange1.1g030188m.g, orange1.1g030191m.g, orange1.1g030216m.g, orange1.1g030226m.g, orange1.1g030229m.g,
orange1.1g030279m.g, orange1.1g030288m.g, orange1.1g030300m.g, orange1.1g030304m.g, orange1.1g030323m.g, orange1.1g030338m.g, orange1.1g030361m.g, orange1.1g030408m.g, orange1.1g030413m.g, orange1.1g030418m.g, orange1.1g030422m.g, orange1.1g030448m.g, orange1.1g030468m.g, orange1.1g030475m.g, orange1.1g030480m.g, orange1.1g030500m.g, orange1.1g030522m.g, orange1.1g030533m.g, orange1.1g030547m.g, orange1.1g030552m.g, orange1.1g030559m.g, orange1.1g030560m.g, orange1.1g030563m.g, orange1.1g030584m.g, orange1.1g030625m.g,
orange1.1g030640m.g, orange1.1g030647m.g, orange1.1g030658m.g, orange1.1g030668m.g, orange1.1g030669m.g, orange1.1g030687m.g, orange1.1g030695m.g, orange1.1g030720m.g, orange1.1g030745m.g, orange1.1g030765m.g, orange1.1g030768m.g, orange1.1g030826m.g, orange1.1g030842m.g, orange1.1g030877m.g, orange1.1g030887m.g, orange1.1g030901m.g, orange1.1g030903m.g, orange1.1g030907m.g, orange1.1g030910m.g, orange1.1g030919m.g, orange1.1g030922m.g, orange1.1g030924m.g, orange1.1g030926m.g, orange1.1g030941m.g, orange1.1g030951m.g,
orange1.1g030957m.g, orange1.1g030964m.g, orange1.1g030971m.g, orange1.1g030986m.g, orange1.1g031000m.g, orange1.1g031006m.g, orange1.1g031007m.g, orange1.1g031015m.g, orange1.1g031040m.g, orange1.1g031049m.g, orange1.1g031070m.g, orange1.1g031072m.g, orange1.1g031118m.g, orange1.1g031129m.g, orange1.1g031188m.g, orange1.1g031189m.g, orange1.1g031225m.g, orange1.1g031228m.g, orange1.1g031229m.g, orange1.1g031244m.g, orange1.1g031251m.g, orange1.1g031262m.g, orange1.1g031299m.g, orange1.1g031301m.g, orange1.1g031307m.g,
orange1.1g031338m.g, orange1.1g031369m.g, orange1.1g031377m.g, orange1.1g031389m.g, orange1.1g031391m.g, orange1.1g031397m.g, orange1.1g031410m.g, orange1.1g031416m.g, orange1.1g031417m.g, orange1.1g031480m.g, orange1.1g031493m.g, orange1.1g031523m.g, orange1.1g031528m.g, orange1.1g031575m.g, orange1.1g031593m.g, orange1.1g031596m.g, orange1.1g031610m.g, orange1.1g031615m.g, orange1.1g031617m.g, orange1.1g031648m.g, orange1.1g031656m.g, orange1.1g031713m.g, orange1.1g031715m.g, orange1.1g031719m.g, orange1.1g031724m.g,
orange1.1g031729m.g, orange1.1g031773m.g, orange1.1g031795m.g, orange1.1g031811m.g, orange1.1g031832m.g, orange1.1g031837m.g, orange1.1g031840m.g, orange1.1g031851m.g, orange1.1g031854m.g, orange1.1g031856m.g, orange1.1g031858m.g, orange1.1g031859m.g, orange1.1g031860m.g, orange1.1g031862m.g, orange1.1g031880m.g, orange1.1g031902m.g, orange1.1g031906m.g, orange1.1g031911m.g, orange1.1g031919m.g, orange1.1g031963m.g, orange1.1g031977m.g, orange1.1g031997m.g, orange1.1g031998m.g, orange1.1g032017m.g, orange1.1g032035m.g,
orange1.1g032039m.g, orange1.1g032045m.g, orange1.1g032059m.g, orange1.1g032071m.g, orange1.1g032072m.g, orange1.1g032075m.g, orange1.1g032077m.g, orange1.1g032108m.g, orange1.1g032112m.g, orange1.1g032118m.g, orange1.1g032138m.g, orange1.1g032147m.g, orange1.1g032151m.g, orange1.1g032158m.g, orange1.1g032161m.g, orange1.1g032167m.g, orange1.1g032189m.g, orange1.1g032200m.g, orange1.1g032219m.g, orange1.1g032228m.g, orange1.1g032229m.g, orange1.1g032247m.g, orange1.1g032270m.g, orange1.1g032280m.g, orange1.1g032298m.g,
orange1.1g032309m.g, orange1.1g032324m.g, orange1.1g032326m.g, orange1.1g032328m.g, orange1.1g032342m.g, orange1.1g032351m.g, orange1.1g032371m.g, orange1.1g032372m.g, orange1.1g032429m.g, orange1.1g032447m.g, orange1.1g032475m.g, orange1.1g032479m.g, orange1.1g032506m.g, orange1.1g032518m.g, orange1.1g032588m.g, orange1.1g032595m.g, orange1.1g032658m.g, orange1.1g032674m.g, orange1.1g032690m.g, orange1.1g032701m.g, orange1.1g032702m.g, orange1.1g032720m.g, orange1.1g032721m.g, orange1.1g032727m.g, orange1.1g032744m.g,
orange1.1g032745m.g, orange1.1g032760m.g, orange1.1g032804m.g, orange1.1g032816m.g, orange1.1g032822m.g, orange1.1g032835m.g, orange1.1g032843m.g, orange1.1g032847m.g, orange1.1g032863m.g, orange1.1g032866m.g, orange1.1g032872m.g, orange1.1g032882m.g, orange1.1g032908m.g, orange1.1g032969m.g, orange1.1g033004m.g, orange1.1g033014m.g, orange1.1g033018m.g, orange1.1g033019m.g, orange1.1g033033m.g, orange1.1g033034m.g, orange1.1g033048m.g, orange1.1g033061m.g, orange1.1g033063m.g, orange1.1g033069m.g, orange1.1g033081m.g,
orange1.1g033096m.g, orange1.1g033126m.g, orange1.1g033151m.g, orange1.1g033155m.g, orange1.1g033165m.g, orange1.1g033167m.g, orange1.1g033198m.g, orange1.1g033202m.g, orange1.1g033233m.g, orange1.1g033245m.g, orange1.1g033250m.g, orange1.1g033251m.g, orange1.1g033258m.g, orange1.1g033259m.g, orange1.1g033261m.g, orange1.1g033262m.g, orange1.1g033263m.g, orange1.1g033267m.g, orange1.1g033269m.g, orange1.1g033301m.g, orange1.1g033324m.g, orange1.1g033340m.g, orange1.1g033379m.g, orange1.1g033388m.g, orange1.1g033408m.g,
orange1.1g033425m.g, orange1.1g033426m.g, orange1.1g033443m.g, orange1.1g033455m.g, orange1.1g033468m.g, orange1.1g033470m.g, orange1.1g033477m.g, orange1.1g033497m.g, orange1.1g033510m.g, orange1.1g033513m.g, orange1.1g033563m.g, orange1.1g033574m.g, orange1.1g033634m.g, orange1.1g033663m.g, orange1.1g033678m.g, orange1.1g033698m.g, orange1.1g033700m.g, orange1.1g033729m.g, orange1.1g033730m.g, orange1.1g033738m.g, orange1.1g033760m.g, orange1.1g033761m.g, orange1.1g033764m.g, orange1.1g033775m.g, orange1.1g033799m.g,
orange1.1g033820m.g, orange1.1g033825m.g, orange1.1g033826m.g, orange1.1g033832m.g, orange1.1g033904m.g, orange1.1g033906m.g, orange1.1g033932m.g, orange1.1g033965m.g, orange1.1g033976m.g, orange1.1g034002m.g, orange1.1g034005m.g, orange1.1g034014m.g, orange1.1g034019m.g, orange1.1g034028m.g, orange1.1g034038m.g, orange1.1g034060m.g, orange1.1g034076m.g, orange1.1g034087m.g, orange1.1g034099m.g, orange1.1g034104m.g, orange1.1g034123m.g, orange1.1g034128m.g, orange1.1g034131m.g, orange1.1g034134m.g, orange1.1g034141m.g,
orange1.1g034143m.g, orange1.1g034144m.g, orange1.1g034145m.g, orange1.1g034160m.g, orange1.1g034165m.g, orange1.1g034171m.g, orange1.1g034189m.g, orange1.1g034194m.g, orange1.1g034213m.g, orange1.1g034230m.g, orange1.1g034259m.g, orange1.1g034261m.g, orange1.1g034276m.g, orange1.1g034280m.g, orange1.1g034299m.g, orange1.1g034306m.g, orange1.1g034332m.g, orange1.1g034340m.g, orange1.1g034343m.g, orange1.1g034360m.g, orange1.1g034362m.g, orange1.1g034366m.g, orange1.1g034371m.g, orange1.1g034387m.g, orange1.1g034400m.g,
orange1.1g034403m.g, orange1.1g034405m.g, orange1.1g034411m.g, orange1.1g034417m.g, orange1.1g034419m.g, orange1.1g034429m.g, orange1.1g034432m.g, orange1.1g034441m.g, orange1.1g034452m.g, orange1.1g034462m.g, orange1.1g034474m.g, orange1.1g034484m.g, orange1.1g034490m.g, orange1.1g034500m.g, orange1.1g034505m.g, orange1.1g034509m.g, orange1.1g034529m.g, orange1.1g034550m.g, orange1.1g034580m.g, orange1.1g034591m.g, orange1.1g034597m.g, orange1.1g034619m.g, orange1.1g034621m.g, orange1.1g034634m.g, orange1.1g034644m.g,
orange1.1g034647m.g, orange1.1g034657m.g, orange1.1g034659m.g, orange1.1g034666m.g, orange1.1g034669m.g, orange1.1g034693m.g, orange1.1g034694m.g, orange1.1g034703m.g, orange1.1g034746m.g, orange1.1g034750m.g, orange1.1g034751m.g, orange1.1g034771m.g, orange1.1g034775m.g, orange1.1g034789m.g, orange1.1g034808m.g, orange1.1g034829m.g, orange1.1g034851m.g, orange1.1g034888m.g, orange1.1g034916m.g, orange1.1g034933m.g, orange1.1g034935m.g, orange1.1g034944m.g, orange1.1g034970m.g, orange1.1g034971m.g, orange1.1g034980m.g,
orange1.1g034994m.g, orange1.1g034998m.g, orange1.1g035000m.g, orange1.1g035027m.g, orange1.1g035029m.g, orange1.1g035032m.g, orange1.1g035040m.g, orange1.1g035041m.g, orange1.1g035055m.g, orange1.1g035080m.g, orange1.1g035101m.g, orange1.1g035106m.g, orange1.1g035109m.g, orange1.1g035114m.g, orange1.1g035121m.g, orange1.1g035124m.g, orange1.1g035133m.g, orange1.1g035157m.g, orange1.1g035165m.g, orange1.1g035171m.g, orange1.1g035172m.g, orange1.1g035183m.g, orange1.1g035185m.g, orange1.1g035192m.g, orange1.1g035203m.g,
orange1.1g035208m.g, orange1.1g035231m.g, orange1.1g035248m.g, orange1.1g035256m.g, orange1.1g035262m.g, orange1.1g035291m.g, orange1.1g035306m.g, orange1.1g035318m.g, orange1.1g035319m.g, orange1.1g035322m.g, orange1.1g035324m.g, orange1.1g035339m.g, orange1.1g035342m.g, orange1.1g035353m.g, orange1.1g035362m.g, orange1.1g035368m.g, orange1.1g035377m.g, orange1.1g035394m.g, orange1.1g035395m.g, orange1.1g035399m.g, orange1.1g035411m.g, orange1.1g035415m.g, orange1.1g035430m.g, orange1.1g035437m.g, orange1.1g035439m.g,
orange1.1g035441m.g, orange1.1g035443m.g, orange1.1g035448m.g, orange1.1g035451m.g, orange1.1g035459m.g, orange1.1g035463m.g, orange1.1g035469m.g, orange1.1g035488m.g, orange1.1g035500m.g, orange1.1g035501m.g, orange1.1g035510m.g, orange1.1g035513m.g, orange1.1g035518m.g, orange1.1g035533m.g, orange1.1g035537m.g, orange1.1g035538m.g, orange1.1g035543m.g, orange1.1g035544m.g, orange1.1g035560m.g, orange1.1g035565m.g, orange1.1g035609m.g, orange1.1g035625m.g, orange1.1g035627m.g, orange1.1g035637m.g, orange1.1g035641m.g,
orange1.1g035650m.g, orange1.1g035652m.g, orange1.1g035653m.g, orange1.1g035655m.g, orange1.1g035656m.g, orange1.1g035670m.g, orange1.1g035682m.g, orange1.1g035683m.g, orange1.1g035690m.g, orange1.1g035695m.g, orange1.1g035696m.g, orange1.1g035700m.g, orange1.1g035702m.g, orange1.1g035705m.g, orange1.1g035710m.g, orange1.1g035714m.g, orange1.1g035720m.g, orange1.1g035737m.g, orange1.1g035753m.g, orange1.1g035755m.g, orange1.1g035775m.g, orange1.1g035778m.g, orange1.1g035779m.g, orange1.1g035798m.g, orange1.1g035802m.g,
orange1.1g035828m.g, orange1.1g035834m.g, orange1.1g035837m.g, orange1.1g035848m.g, orange1.1g035855m.g, orange1.1g035883m.g, orange1.1g035890m.g, orange1.1g035898m.g, orange1.1g035907m.g, orange1.1g035945m.g, orange1.1g035959m.g, orange1.1g035970m.g, orange1.1g035974m.g, orange1.1g035977m.g, orange1.1g035984m.g, orange1.1g035986m.g, orange1.1g036021m.g, orange1.1g036022m.g, orange1.1g036031m.g, orange1.1g036050m.g, orange1.1g036059m.g, orange1.1g036064m.g, orange1.1g036072m.g, orange1.1g036083m.g, orange1.1g036087m.g,
orange1.1g036098m.g, orange1.1g036101m.g, orange1.1g036103m.g, orange1.1g036104m.g, orange1.1g036112m.g, orange1.1g036120m.g, orange1.1g036122m.g, orange1.1g036123m.g, orange1.1g036140m.g, orange1.1g036142m.g, orange1.1g036169m.g, orange1.1g036176m.g, orange1.1g036178m.g, orange1.1g036191m.g, orange1.1g036230m.g, orange1.1g036241m.g, orange1.1g036245m.g, orange1.1g036272m.g, orange1.1g036284m.g, orange1.1g036290m.g, orange1.1g036308m.g, orange1.1g036311m.g, orange1.1g036333m.g, orange1.1g036334m.g, orange1.1g036335m.g
